Organism: Populus alba x Populus glandulosa

Ligands in cell-cell communication lists:
- Pag.A01G004303.4.v3.1: listed by PlantPhoneDB; from orthologs
- Pag.A06G002803.1.v3.1: listed by PlantPhoneDB; from orthologs
- Pag.A09G000140.1.v3.1: listed by PlantPhoneDB; from orthologs
- Pag.A09G000140.2.v3.1: listed by PlantPhoneDB; from orthologs
- Pag.A09G000140.3.v3.1: listed by PlantPhoneDB; from orthologs
- Pag.A09G000140.4.v3.1: listed by PlantPhoneDB; from orthologs
- Pag.A14G000361.1.v3.1: listed by PlantPhoneDB; from orthologs
- Pag.A18G000111.1.v3.1: listed by PlantPhoneDB; from orthologs
- Pag.A19G000757.1.v3.1: listed by PlantPhoneDB; from orthologs
- Pag.A19G000757.2.v3.1: listed by PlantPhoneDB; from orthologs
- Pag.B01G004059.4.v3.1: listed by PlantPhoneDB; from orthologs
- Pag.B03G000617.1.v3.1: listed by PlantPhoneDB; from orthologs
- Pag.B06G002584.1.v3.1: listed by PlantPhoneDB; from orthologs
- Pag.B09G000120.1.v3.1: listed by PlantPhoneDB; from orthologs
- Pag.B09G000120.2.v3.1: listed by PlantPhoneDB; from orthologs
- Pag.B12G001031.1.v3.1: listed by PlantPhoneDB; from orthologs
- Pag.B15G000673.1.v3.1: listed by PlantPhoneDB; from orthologs
- Pag.B19G000854.1.v3.1: listed by PlantPhoneDB; from orthologs
- Pag.B19G000854.2.v3.1: listed by PlantPhoneDB; from orthologs

Receptor: Pag.A15G000656.1.v3.1